Nicotinate and nicotinamide metabolism - Desulfoluna limicola
KEGG pathway dek00760
Organism: Desulfoluna limicola (Prokaryotes > Bacteria > Thermodesulfobacteriota > Desulfoluna)
The steps and any description are KEGG's general ones. This genome's genes are matched to them by orthology.
Class: Metabolism > Metabolism of cofactors and vitamins

NAD biosynthesis, aspartate => quinolinate => NAD (module M00115, complete in this genome):
1) L-Aspartate => Iminoaspartate. L-Aspartate + Oxygen <=> Iminoaspartate + Hydrogen peroxide (R00481, EC 1.4.3.16). Catalysed by L-aspartate oxidase: nadB (DSLASN_33170).
2) Iminoaspartate => Quinolinate. Quinolinate + 2 H2O + Orthophosphate <=> Iminoaspartate + Glycerone phosphate (R04292, EC 2.5.1.72). Catalysed by quinolinate synthase: nadA (DSLASN_38550).
3) Quinolinate => Nicotinate D-ribonucleotide. Nicotinate D-ribonucleotide + Diphosphate + CO2 <=> Quinolinate + 5-Phospho-alpha-D-ribose 1-diphosphate (R03348, EC 2.4.2.19). Catalysed by nicotinate-nucleotide pyrophosphorylase (carboxylating): nadC (DSLASN_16590).
4) Nicotinate D-ribonucleotide <=> Deamino-NAD+. ATP + Nicotinate D-ribonucleotide <=> Diphosphate + Deamino-NAD+ (R03005, EC 2.7.7.18). Catalysed by nicotinate-nucleotide adenylyltransferase: nadD (DSLASN_40070).
5) Deamino-NAD+ => NAD+. ATP + Deamino-NAD+ + L-Glutamine + H2O <=> AMP + Diphosphate + NAD+ + L-Glutamate (R00257, EC 6.3.5.1). Catalysed by NAD+ synthase (glutamine-hydrolysing): DSLASN_40430.

Further reactions:
- Nicotinate D-ribonucleotide <=> Nicotinate. Nicotinate D-ribonucleotide + Diphosphate + ADP + Orthophosphate <=> Nicotinate + 5-Phospho-alpha-D-ribose 1-diphosphate + ATP + H2O + H+ (R01724, EC 6.3.4.21). Catalysed by nicotinate phosphoribosyltransferase: pncB (DSLASN_06680).
- Nicotinate D-ribonucleotide => Nicotinate D-ribonucleoside. Nicotinate D-ribonucleotide + H2O <=> Nicotinate D-ribonucleoside + Orthophosphate (R03346, EC 3.1.3.5). Catalysed by 5'/3'-nucleotidase: DSLASN_43840.
- Nicotinate D-ribonucleoside <=> Nicotinate. Nicotinate D-ribonucleoside + Orthophosphate <=> Nicotinate + alpha-D-Ribose 1-phosphate + H+ (R02295, EC 2.4.2.1). Catalysed by purine-nucleoside phosphorylase: deoD (DSLASN_47040).
- Deamino-NAD+ => Nicotinate D-ribonucleotide. Deamino-NAD+ + H2O <=> AMP + Nicotinate D-ribonucleotide (R03004, EC 3.6.1.9). Catalysed by nucleoside triphosphate diphosphatase: DSLASN_39610.
- Nicotinamide => Nicotinate. Nicotinamide + H2O <=> Nicotinate + Ammonia (R01268, EC 3.5.1.19). Catalysed by nicotinamidase/pyrazinamidase: DSLASN_06670.
- NAD+ => Nicotinamide D-ribonucleotide. NAD+ + H2O <=> AMP + Nicotinamide D-ribonucleotide (R00103, EC 3.6.1.9). Catalysed by nucleoside triphosphate diphosphatase: DSLASN_39610.
- Nicotinamide D-ribonucleotide <=> NAD+. ATP + Nicotinamide D-ribonucleotide <=> Diphosphate + NAD+ (R00137, EC 2.7.7.18). Catalysed by nicotinate-nucleotide adenylyltransferase: nadD.
- NAD+ => Nicotinamide. NAD+ + Histone N6-acetyl-L-lysine + H2O <=> Nicotinamide + Histone-L-lysine + O-Acetyl-ADP-ribose + H+ (R10633, EC 2.3.1.286). Catalysed by NAD-dependent protein deacetylase/lipoamidase: DSLASN_17410, DSLASN_44140.
- NAD+ => Nicotinamide. NAD+ + Protein N6-acetyl-L-lysine + H2O <=> Nicotinamide + Protein lysine + O-Acetyl-ADP-ribose + H+ (R10634, EC 2.3.1.286). Catalysed by NAD-dependent protein deacetylase/lipoamidase: DSLASN_17410, DSLASN_44140.
- NAD+ <=> NADP+. NADPH + NAD+ + H+ <=> NADP+ + NADH + H+ (R13176, EC 7.1.1.1). Catalysed by proton-translocating NAD(P)+ transhydrogenase subunit alpha: pntA (DSLASN_43370); proton-translocating NAD(P)+ transhydrogenase subunit beta: pntB (DSLASN_43380).
- Nicotinamide D-ribonucleotide => Nicotinamide-beta-riboside. Nicotinamide D-ribonucleotide + H2O <=> Nicotinamide-beta-riboside + Orthophosphate (R02323, EC 3.1.3.5). Catalysed by 5'/3'-nucleotidase: DSLASN_43840.
- Nicotinamide-beta-riboside <=> Nicotinamide. Nicotinamide-beta-riboside + Orthophosphate <=> Nicotinamide + alpha-D-Ribose 1-phosphate (R02294, EC 2.4.2.1). Catalysed by purine-nucleoside phosphorylase: deoD.

Modules complete in this genome:
- NAD biosynthesis, aspartate => quinolinate => NAD (M00115)
